DNA replication in Spizaetus tyrannus

Class: Genetic information processing. Proteins placed by automatic annotation (unreviewed entries).

Member: ribonucleoside-diphosphate reductase (EC 1.17.4.1). Genes: Rrm1 (SPITYR_R07796, A0A7L0C5X8)
  a 2'-deoxyribonucleoside 5'-diphosphate + [thioredoxin]-disulfide + H2O = a ribonucleoside 5'-diphosphate + [thioredoxin]-dithiol [RHEA:23252]
